A KEGG organism pathway
Organism: Vreelandella alkaliphila (Prokaryotes > Bacteria > other Gammaproteobacteria > Vreelandella)
Genes are placed on KEGG's reference pathway by orthology. The organism may not use every step.

Reactions
3-[(3aS,4S,5R,7aS)-5-Hydroxy-7a-methyl-1-oxooctahydro-1H-inden-4-yl]-3-oxopropanoyl-CoA => Acetyl-CoA + (3aS,4S,5R,7aS)-5-Hydroxy-7a-methyl-1-oxooctahydro-1H-indene-4-carboxyl-CoA. 3-[(3aS,4S,5R,7aS)-5-Hydroxy-7a-methyl-1-oxooctahydro-1H-inden-4-yl]-3-oxopropanoyl-CoA + CoA <=> (3aS,4S,5R,7aS)-5-Hydroxy-7a-methyl-1-oxooctahydro-1H-indene-4-carboxyl-CoA + Acetyl-CoA (R13479, EC 2.3.1.16). Catalysed by acetyl-CoA acyltransferase: CUU95_04600, CUU95_17640.
9-Carboxy-6-methyl-3,7-dioxononanoyl-CoA => Acetyl-CoA + 7-Carboxy-4-methyl-5-oxoheptanoyl-CoA. 9-Carboxy-6-methyl-3,7-dioxononanoyl-CoA + CoA <=> 7-Carboxy-4-methyl-5-oxoheptanoyl-CoA + Acetyl-CoA (R13483, EC 2.3.1.16). Catalysed by acetyl-CoA acyltransferase: CUU95_04600, CUU95_17640.
3,24-Dioxocholest-4-en-26-oyl-CoA => Propanoyl-CoA + 3-Oxochol-4-en-24-oyl-CoA. 3,24-Dioxocholest-4-en-26-oyl-CoA + CoA <=> 3-Oxochol-4-en-24-oyl-CoA + Propanoyl-CoA (R13467, EC 2.3.1.16). Catalysed by acetyl-CoA acyltransferase: CUU95_04600, CUU95_17640.
3,22-Dioxochol-4-en-24-oyl-CoA => Acetyl-CoA + 3-Oxopregnene-20-carboxyl-CoA. 3,22-Dioxochol-4-en-24-oyl-CoA + CoA <=> 3-Oxopregnene-20-carboxyl-CoA + Acetyl-CoA (R13471, EC 2.3.1.16). Catalysed by acetyl-CoA acyltransferase: CUU95_04600, CUU95_17640.

Name of this pathway: Steroid degradation - Vreelandella alkaliphila
KEGG pathway halk00984
Class: Metabolism > Xenobiotics biodegradation and metabolism
